# Carbohydrate metabolism > sucrose metabolism > biosynthesis

Organism: Micromonas commoda
Source: MapMan bin assignment (PLAZA 5.0)

Carbohydrate metabolism > sucrose metabolism > biosynthesis > cytosolic fructose-bisphosphate aldolase (1):
- MCO13G270

Carbohydrate metabolism > sucrose metabolism > biosynthesis > cytosolic fructose-1,6-bisphosphatase (1):
- MCO10G120

Carbohydrate metabolism > sucrose metabolism > biosynthesis > cytosolic phosphoglucose isomerase (1):
- MCO02G104

Carbohydrate metabolism > sucrose metabolism > biosynthesis > sucrose-phosphate phosphatase (1):
MCO09G199

Identifier: 3.1.2
Parent bin: Carbohydrate metabolism > sucrose metabolism
Child terms with annotated genes: Carbohydrate metabolism > sucrose metabolism > biosynthesis > cytosolic fructose-bisphosphate aldolase (1); Carbohydrate metabolism > sucrose metabolism > biosynthesis > cytosolic fructose-1,6-bisphosphatase (1); Carbohydrate metabolism > sucrose metabolism > biosynthesis > cytosolic phosphoglucose isomerase (1); Carbohydrate metabolism > sucrose metabolism > biosynthesis > sucrose-phosphate phosphatase (1)
